XMP biosynthesis via salvage pathway in Acidocella aromatica

Class: Purine metabolism. Proteins placed by automatic annotation (unreviewed entries).

Sub-pathway: XMP from xanthine
Step 1 of 1: xanthine phosphoribosyltransferase (EC 2.4.2.22); hypoxanthine phosphoribosyltransferase (EC 2.4.2.8). Genes: gpt (HNP71_000850, A0A840VQP1)
  XMP + diphosphate = xanthine + 5-phospho-alpha-D-ribose 1-diphosphate [RHEA:10800]
  IMP + diphosphate = hypoxanthine + 5-phospho-alpha-D-ribose 1-diphosphate [RHEA:17973]
  GMP + diphosphate = guanine + 5-phospho-alpha-D-ribose 1-diphosphate [RHEA:25424]
